A KEGG organism pathway
Organism: Arthrobacter polaris (Prokaryotes > Bacteria > Actinomycetota > Arthrobacter)
Genes are placed on KEGG's reference pathway by orthology. The organism may not use every step.
Only part of this genome's gene assignments is listed here.

Genes
  J0916_01955: exodeoxyribonuclease III [K01142; EC 3.1.11.2]
  xth (J0916_13805): exodeoxyribonuclease III [K01142; EC 3.1.11.2]
  J0916_11150: DNA-3-methyladenine glycosylase I [K01246; EC 3.2.2.20]
  ligA (J0916_02965): NAD-dependent DNA ligase LigA [K01972; EC 6.5.1.2]
  polA (J0916_07080): DNA polymerase I [K02335; EC 2.7.7.7]
  J0916_14110: A/G-specific adenine glycosylase [K03575; EC 3.2.2.31]
  J0916_01140: uracil-DNA glycosylase [K03648; EC 3.2.2.27]
  J0916_04175: DNA-3-methyladenine glycosylase [K03652; EC 3.2.2.21]
  J0916_08185: Fpg/Nei family DNA glycosylase [K05522; EC 3.2.2.-, 4.2.99.18]
  mutM (J0916_08725): bifunctional DNA-formamidopyrimidine glycosylase/DNA-(apurinic or apyrimidinic site) lyase [K10563; EC 3.2.2.23, 4.2.99.18]
  nth (J0916_15920): endonuclease III [K10773; EC 3.2.2.-, 4.2.99.18]
  J0916_04165: DNA-3-methyladenine glycosylase 2 family protein [K13529; EC 3.2.2.21]

The pathway described above: Base excision repair - Arthrobacter polaris
KEGG pathway apoa03410
Class: Genetic Information Processing > Replication and repair
